EMBL GEMs Tissierella creatinophila DSM 6911: Tyrosine, Tryptophan, and Phenylalanine Metabolism
Organism: Tissierella creatinophila DSM 6911
20 reactions and 18 genes.
The model file names no subsystems; reactions are grouped by the subsystem or pathway that their identifiers have in BiGG, VMH, KEGG or MetaCyc, so a group may be only a fragment of its pathway.

- D-Erythrose 4-phosphate + H2O + Phosphoenolpyruvate -> 2-Dehydro-3-deoxy-D-arabino-heptonate 7-phosphate + Phosphate in the cytosol. 3-deoxy-D-arabino-heptulosonate 7-phosphate synthetase (EC 2.5.1.54), encoded by WP_075727151.1.
- 2-Dehydro-3-deoxy-D-arabino-heptonate 7-phosphate -> 3-Dehydroquinate + Phosphate in the cytosol. 3-dehydroquinate synthase (EC 4.2.3.4), encoded by WP_075727149.1.
- 3-Dehydroquinate -> 3-Dehydroshikimate + H2O in the cytosol. 3-dehydroquinate dehydratase, irreversible (EC 4.2.1.10), encoded by WP_075727135.1.
- 3-Dehydroshikimate + H+ + NADPH <-> NADP+ + Shikimate in the cytosol. Shikimate dehydrogenase (EC 1.1.1.282), encoded by WP_075727137.1.
- ATP + Shikimate -> ADP + H+ + Shikimate 5-phosphate in the cytosol. Shikimate kinase (EC 2.7.1.71), encoded by WP_075727147.1.
- Phosphoenolpyruvate + Shikimate 5-phosphate <-> 5-O-(1-Carboxyvinyl)-3-phosphoshikimate + Phosphate in the cytosol. 3-phosphoshikimate 1-carboxyvinyltransferase (EC 2.5.1.19), encoded by WP_075727143.1.
- 5-O-(1-Carboxyvinyl)-3-phosphoshikimate -> Chorismate + Phosphate in the cytosol. Chorismate synthase (EC 4.2.3.5), encoded by WP_075727141.1.
- Chorismate + L-Glutamine -> Anthranilate + L-Glutamate + H+ + Pyruvate in the cytosol. Anthranilate synthase (EC 4.1.3.27), encoded by WP_075724331.1 or WP_075725667.1.
- Anthranilate + 5-Phospho-alpha-D-ribose 1-diphosphate -> Diphosphate + N-(5-Phospho-D-ribosyl)anthranilate in the cytosol. Anthranilate phosphoribosyltransferase (EC 2.4.2.18), encoded by WP_075725667.1 or WP_075725669.1.
- N-(5-Phospho-D-ribosyl)anthranilate -> 1-(2-Carboxyphenylamino)-1-deoxy-D-ribulose 5-phosphate in the cytosol. Phosphoribosylanthranilate isomerase (irreversible) (EC 5.3.1.24), no gene assigned.
- 1-(2-Carboxyphenylamino)-1-deoxy-D-ribulose 5-phosphate + H+ -> C'-(3-Indolyl)-glycerol 3-phosphate + CO2 + H2O in the cytosol. Indole-3-glycerol-phosphate synthase (EC 4.1.1.48), encoded by WP_075725671.1.
- C'-(3-Indolyl)-glycerol 3-phosphate + L-Serine -> Glyceraldehyde 3-phosphate + H2O + L-Tryptophan in the cytosol. Tryptophan synthase (indoleglycerol phosphate) (EC 4.2.1.20), encoded by WP_075725673.1 and WP_075725674.1.
- C'-(3-Indolyl)-glycerol 3-phosphate -> Glyceraldehyde 3-phosphate + Indole in the cytosol. Tryptophan synthase (indoleglycerol phosphate) (EC 4.2.1.20), encoded by WP_075725674.1.
- Indole + L-Serine -> H2O + L-Tryptophan in the cytosol. Tryptophan synthase (indole) (EC 4.2.1.20), encoded by WP_075725673.1.
- 2-Oxoglutarate + L-Phenylalanine <-> L-Glutamate + Phenylpyruvate in the cytosol. Phenylalanine transaminase (EC 2.6.1.9), encoded by WP_075724073.1 or WP_075725554.1 or WP_075726586.1.
- 2-Oxoglutarate + L-Tyrosine <-> 3-(4-Hydroxyphenyl)pyruvate + L-Glutamate in the cytosol. Tyrosine transaminase (EC 2.6.1.1, 2.6.1.5, 2.6.1.57), encoded by WP_075724073.1 or WP_075725554.1.
- Chorismate -> Prephenate in the cytosol. Chorismate mutase (EC 5.4.99.5), encoded by WP_075727139.1 or WP_075727151.1.
- NAD+ + Prephenate -> 3-(4-Hydroxyphenyl)pyruvate + CO2 + NADH in the cytosol. Prephenate dehydrogenase (EC 1.3.1.12), encoded by WP_075727145.1.
- H+ + Prephenate -> CO2 + H2O + Phenylpyruvate in the cytosol. Prephenate dehydratase (EC 4.2.1.91), encoded by WP_075727139.1.
- NAD+ + Quinate <-> 3-Dehydroquinate + 2 H+ + NADH in the cytosol. Quinate dehydrogenase (EC 1.1.1.282), encoded by WP_075727137.1.

Genes: WP_075725667.1, WP_075725669.1, WP_075724331.1, WP_075727139.1, WP_075727151.1, WP_075727141.1, WP_075727149.1, WP_075727135.1, WP_075725671.1, WP_075724073.1, WP_075725554.1, WP_075726586.1, WP_075727145.1, WP_075727143.1, WP_075727137.1, WP_075727147.1, WP_075725673.1, WP_075725674.1